Organism: Pelagibaculum spongiae. Proteins placed by automatic annotation (unreviewed entries).

Sub-pathway: dUMP from dCTP (dUTP route)
Step 1 of 2: dCTP deaminase (EC 3.5.4.13). Genes: dcd (DC094_19950, A0A2V1GVG7)
  dCTP + H2O + H(+) = dUTP + NH4(+) [RHEA:22680]
Step 2 of 2: dUTP diphosphatase (EC 3.6.1.23). Genes: dut (DC094_14500, A0A2V1GSV1)
  dUTP + H2O = dUMP + diphosphate + H(+) [RHEA:10248]

Pathway: dUMP biosynthesis (pyrimidine metabolism) in Pelagibaculum spongiae.
